Pathway: Phenylalanine, tyrosine and tryptophan biosynthesis - Eumetopias jubatus (Steller sea lion)
KEGG pathway eju00400
Organism: Eumetopias jubatus (Steller sea lion) (Eukaryotes > Animals > Mammals > Carnivora)
Projected from a reference pathway through KEGG orthologs, so not all of it need apply to this organism.
Class: Metabolism > Amino acid metabolism

Reactions:
  Phenylpyruvate <=> L-Phenylalanine. L-Phenylalanine + 2-Oxoglutarate <=> Phenylpyruvate + L-Glutamate (R00694, EC 2.6.1.1, 2.6.1.5). Catalysed by tyrosine aminotransferase: TAT (114203313); aspartate aminotransferase, cytoplasmic: GOT1L1 (114202232), GOT1 (114205315); aspartate aminotransferase, mitochondrial: GOT2 (114202043).
  3-(4-Hydroxyphenyl)pyruvate <=> L-Tyrosine. L-Tyrosine + 2-Oxoglutarate <=> 3-(4-Hydroxyphenyl)pyruvate + L-Glutamate (R00734, EC 2.6.1.1, 2.6.1.5). Catalysed by tyrosine aminotransferase: TAT; aspartate aminotransferase, cytoplasmic: GOT1L1, GOT1; aspartate aminotransferase, mitochondrial: GOT2.
  L-Phenylalanine => Phenylpyruvate. L-Phenylalanine + H2O + Oxygen <=> Phenylpyruvate + Ammonia + Hydrogen peroxide (R00689, EC 1.4.3.2). Catalysed by L-amino-acid oxidase: IL4I1 (114199615), 114224205.
  L-Phenylalanine => L-Tyrosine. Tetrahydrobiopterin + L-Phenylalanine + Oxygen <=> Dihydrobiopterin + L-Tyrosine + H2O (R01795, EC 1.14.16.1). Catalysed by phenylalanine-4-hydroxylase: PAH (114222975).
  L-Tyrosine => 3-(4-Hydroxyphenyl)pyruvate. L-Tyrosine + H2O + Oxygen <=> 3-(4-Hydroxyphenyl)pyruvate + Ammonia + Hydrogen peroxide (R00729, EC 1.4.3.2). Catalysed by L-amino-acid oxidase: IL4I1, 114224205.
